Organism: Homo sapiens

Components:
SCHIP1 (Schwannomin-interacting protein 1, UniProt P0DPB3)
FGF13 (Fibroblast growth factor 13, UniProt Q92913)

hu.MAP: huMAP3_06202.1
Evidence: machine learning method evidence used in automatic assertion (ECO:0008004)

Complex: Predicted complex FGF13-SCHIP1
Complex Portal accession: CPX-13453